Organism: Micromonospora chersina. Proteins placed by automatic annotation (unreviewed entries).

Sub-pathway: AMP from IMP
Step 1 of 2: adenylosuccinate synthase (EC 6.3.4.4). Genes: purA (GA0070603_3815, A0A1C6VE45), purA (GA0070603_3803, A0A1C6VER9)
  IMP + L-aspartate + GTP = N(6)-(1,2-dicarboxyethyl)-AMP + GDP + phosphate + 2 H(+) [RHEA:15753]
Step 2 of 2: adenylosuccinate lyase (EC 4.3.2.2). Genes: GA0070603_3795 (A0A1C6VF43)
  (2S)-2-[5-amino-1-(5-phospho-beta-D-ribosyl)imidazole-4-carboxamido]succinate = 5-amino-1-(5-phospho-beta-D-ribosyl)imidazole-4-carboxamide + fumarate [RHEA:23920]
  N(6)-(1,2-dicarboxyethyl)-AMP = fumarate + AMP [RHEA:16853]

Pathway: AMP biosynthesis via de novo pathway (purine metabolism) in Micromonospora chersina.
